# Vesicle trafficking > post-Golgi trafficking > vesicle tethering > RAB5-RAB7-dependent pathway > small GTPase (RAB5)

Organism: Micromonas commoda
Source: MapMan bin assignment (PLAZA 5.0)

Genes assigned to this bin (2):
- MCO15G179
- MCO07G548

Identifier: 22.3.4.5.1
Parent bin: Vesicle trafficking > post-Golgi trafficking > vesicle tethering > RAB5-RAB7-dependent pathway
